LPS lipid A biosynthesis in Virgibacillus necropolis

Class: Bacterial outer membrane biogenesis. Proteins placed by automatic annotation (unreviewed entries).

Member: glucosamine-1-phosphate N-acetyltransferase (EC 2.3.1.157); UDP-N-acetylglucosamine diphosphorylase (EC 2.7.7.23). Genes: glmU (CFK40_01355, A0A221M7Y1)
  alpha-D-glucosamine 1-phosphate + acetyl-CoA = N-acetyl-alpha-D-glucosamine 1-phosphate + CoA + H(+) [RHEA:13725]
  N-acetyl-alpha-D-glucosamine 1-phosphate + UTP + H(+) = UDP-N-acetyl-alpha-D-glucosamine + diphosphate [RHEA:13509]
